L-methionine biosynthesis via salvage pathway in Cereibacter azotoformans

Class: Amino-acid biosynthesis. Proteins placed by automatic annotation (unreviewed entries).

Sub-pathway: S-methyl-5-thio-alpha-D-ribose 1-phosphate from S-methyl-5'-thioadenosine (phosphorylase route)
Step 1 of 1: S-methyl-5'-thioadenosine phosphorylase (EC 2.4.2.28). Genes: mtnP (C8J28_109118, A0A2T5K6X3)
  S-methyl-5'-thioadenosine + phosphate = 5-(methylsulfanyl)-alpha-D-ribose 1-phosphate + adenine [RHEA:11852]

Sub-pathway: L-methionine from S-methyl-5-thio-alpha-D-ribose 1-phosphate
Step 1 of 6: S-methyl-5-thioribose-1-phosphate isomerase (EC 5.3.1.23). Genes: mtnA (C8J28_104195, A0A2T5KBC0)
  5-(methylsulfanyl)-alpha-D-ribose 1-phosphate = 5-(methylsulfanyl)-D-ribulose 1-phosphate [RHEA:19989]
  5-deoxy-alpha-D-ribose 1-phosphate = 5-deoxy-D-ribulose 1-phosphate [RHEA:61296]
